Oryzalexin A-F biosynthesis

Organism: Quercus lobata
Source: Plant Reactome R-QLO-1119371; GO: diterpene phytoalexin biosynthetic process (GO:0051502)

Inferred computationally, by protein orthology, from the curated rice pathway; names of forms and residue numbers follow that pathway's proteins.

Parent pathway: Secondary metabolism

Steps:

Step 1: ent-sandaracopimaradiene synthase
Equation: ent-copalyl diphosphate => ent-sandaracopimaradiene + PPi
Takes place in: plastid stroma
Enzyme or catalyst: LOC115983925, carbon-oxygen lyase activity, acting on phosphates (EC 4.2.3)
Where:
  ent-copalyl diphosphate = 5beta,9alpha,10alpha-labda-8(20),13-dien-15-yl diphosphate
  ent-sandaracopimaradiene = ent-sandaracopimara-8(14),15-diene

Participating genes (1): LOC115983925